Organism: Cupriavidus plantarum. Proteins placed by automatic annotation (unreviewed entries).

Sub-pathway: succinate from succinyl-CoA (ligase route)
Step 1 of 1: succinate--CoA ligase (ADP-forming) (EC 6.2.1.5); succinate--CoA ligase (GDP-forming) (EC 6.2.1.4). Genes: sucD (C7419_1012323, A0A316F3P2), sucC (C7419_1012324, A0A316F4J3)
  succinate + ATP + CoA = succinyl-CoA + ADP + phosphate [RHEA:17661]
  GTP + succinate + CoA = succinyl-CoA + GDP + phosphate [RHEA:22120]

Sub-pathway: fumarate from succinate (eukaryal route)
Step 1 of 1: succinate dehydrogenase (EC 1.3.5.1). Genes: C7419_101571 (A0A316FGB6)
  a quinone + succinate = fumarate + a quinol [RHEA:40523]

Sub-pathway: (S)-malate from fumarate
Step 1 of 1: fumarate hydratase (EC 4.2.1.2). Genes: fumC (C7419_10567, A0A316EPU2)
  (S)-malate = fumarate + H2O [RHEA:12460]

Sub-pathway: oxaloacetate from (S)-malate (quinone route)
Step 1 of 1: malate dehydrogenase (quinone) (EC 1.1.5.4). Genes: mqo (C7419_1011185, A0A316F1C8), mqo (C7419_103143, A0A316F9C0)
  (S)-malate + a quinone = a quinol + oxaloacetate [RHEA:46012]

Sub-pathway: isocitrate from oxaloacetate
Step 1 of 2: citrate synthase (unknown stereospecificity) (EC 2.3.3.16); citrate (Si)-synthase (EC 2.3.3.1). Genes: C7419_101574 (A0A316EZQ9)
  oxaloacetate + acetyl-CoA + H2O = citrate + CoA + H(+) [RHEA:16845]
Step 1 of 2: citrate synthase (unknown stereospecificity) (EC 2.3.3.16); citrate (Si)-synthase (EC 2.3.3.1); 2-methylcitrate synthase (EC 2.3.3.5). Genes: C7419_1011148 (A0A316EYG1)
  oxaloacetate + acetyl-CoA + H2O = citrate + CoA + H(+) [RHEA:16845]
  propanoyl-CoA + oxaloacetate + H2O = (2S,3S)-2-methylcitrate + CoA + H(+) [RHEA:23780]
Step 2 of 2: aconitate hydratase (EC 4.2.1.3). Genes: C7419_10478 (A0A316F8K5)
  citrate = D-threo-isocitrate [RHEA:10336]
Step 2 of 2: aconitate hydratase (EC 4.2.1.3); 2-methylisocitrate dehydratase (EC 4.2.1.99). Genes: C7419_102887 (A0A316EWT2), C7419_101564 (A0A316EZQ0)
  citrate = D-threo-isocitrate [RHEA:10336]
  (2S,3R)-3-hydroxybutane-1,2,3-tricarboxylate = 2-methyl-cis-aconitate + H2O [RHEA:17941]

Not placed at a step:
Other members. Genes: C7419_104101 (A0A316ESA1), C7419_102696 (A0A316EW69), C7419_10177 (A0A316EYD2), C7419_101570 (A0A316EZD8), C7419_1012612 (A0A316F4Z9)

Pathway: tricarboxylic acid cycle (carbohydrate metabolism) in Cupriavidus plantarum.
